A KEGG organism pathway
Organism: Sphingomonas panacisoli (Prokaryotes > Bacteria > Alphaproteobacteria > Sphingomonas)
Projected from a reference pathway through KEGG orthologs, so not all of it need apply to this organism.
Only part of this genome's gene assignments is listed here.

Reactions:
  Palmitoyl-CoA => Hexadecanoic acid. Palmitoyl-CoA + H2O <=> CoA + Hexadecanoic acid (R01274, EC 3.1.2.-). Catalysed by acyl-CoA thioesterase: FPZ24_05645.

Name of this pathway: Biosynthesis of unsaturated fatty acids - Sphingomonas panacisoli
KEGG pathway spai01040
Class: Metabolism > Lipid metabolism
